Cell wall organisation > cellulose > cellulose synthase complex (CSC)
Olea europaea, MapMan bin assignment (PLAZA 5.0)

Identifier: 21.1.1
Parent bin: Cell wall organisation > cellulose
Child terms with annotated genes: Cell wall organisation > cellulose > cellulose synthase complex (CSC) > CSC components (16); Cell wall organisation > cellulose > cellulose synthase complex (CSC) > CSC assembly (4); Cell wall organisation > cellulose > cellulose synthase complex (CSC) > CSC trafficking (7); Cell wall organisation > cellulose > cellulose synthase complex (CSC) > microtubule-dependent CSC insertion (12); Cell wall organisation > cellulose > cellulose synthase complex (CSC) > secondary cell wall CSC (2)

Cell wall organisation > cellulose > cellulose synthase complex (CSC) > CSC components (16):
- Oeu003576.1
- Oeu014589.2
- Oeu015837.1
- Oeu017613.1
- Oeu021324.1
- Oeu024200.1
- Oeu029181.1
- Oeu034728.1
- Oeu035199.1
- Oeu036565.1
- Oeu039890.1
- Oeu046051.1
- Oeu054914.1
- Oeu059842.2
- Oeu060515.4
- Oeu061919.1

Cell wall organisation > cellulose > cellulose synthase complex (CSC) > CSC assembly (4):
Oeu008162.1, Oeu022754.1, Oeu023110.1, Oeu027406.1

Cell wall organisation > cellulose > cellulose synthase complex (CSC) > CSC trafficking (7):
- Oeu001815.1
- Oeu006843.1
- Oeu011100.2
- Oeu028638.4
- Oeu034801.2
- Oeu055541.4
- Oeu064135.2

Cell wall organisation > cellulose > cellulose synthase complex (CSC) > microtubule-dependent CSC insertion (12):
Oeu004711.1 Oeu016380.1 Oeu028395.1 Oeu031964.1 Oeu035873.1 Oeu037226.1 Oeu037621.1 Oeu045781.2 Oeu054683.1 Oeu055024.1 Oeu055287.1 Oeu057276.1

Cell wall organisation > cellulose > cellulose synthase complex (CSC) > secondary cell wall CSC (2):
Oeu013783.1, Oeu030532.1
